Purine nucleoside salvage in Sanguibacter gelidistatuariae

Class: Purine metabolism. Proteins placed by automatic annotation (unreviewed entries).

Member: purine-nucleoside phosphorylase (EC 2.4.2.1). Genes: SAMN05216410_1906 (A0A1G6MLM5)
  a purine 2'-deoxy-D-ribonucleoside + phosphate = a purine nucleobase + 2-deoxy-alpha-D-ribose 1-phosphate [RHEA:36431]
